Protein translocation > chloroplast > thylakoid membrane Tat translocation system > component cpTatC
Trochodendron aralioides, MapMan bin assignment (PLAZA 5.0)

Identifier: 23.1.6.1
Parent bin: Protein translocation > chloroplast > thylakoid membrane Tat translocation system

Genes assigned to this bin (2):
- TAR374G0638
- TAR622G1294
